Organism: Marchantia polymorpha
Source: MapMan bin assignment (MapMan store resource 538)

Genes assigned to this bin (1):
- mapoly0013s0084

MapMan bin: Protein homeostasis > proteolysis > serine-type peptidase activities > S8-class protease (subtilisin) families > protease (SBT5)
Identifier: 19.4.2.1.5
Parent bin: Protein homeostasis > proteolysis > serine-type peptidase activities > S8-class protease (subtilisin) families
